Clusters of the STRING functional association network
Organism: Coffea canephora

Spermine catabolic process, and Copper amine oxidase: A0A068TS07, A0A068TZL7, A0A068TZQ6, A0A068U6C9, A0A068UNK3, A0A068UQK3, A0A068UWH8, A0A068UXV1, A0A068UY64, A0A068V812, A0A068VBK0
Copper amine oxidase: A0A068TS07, A0A068UNK3, A0A068UWH8, A0A068UXV1, A0A068UY64, A0A068VBK0
De novo IMP biosynthetic process, and Urease accessory protein UreD: A0A068TLW9, A0A068TNP7, A0A068TQI3, A0A068TQQ7, A0A068TVA0, A0A068TX74, A0A068U862, A0A068UBV4, A0A068UDM7, A0A068UIR6, A0A068UNF6, A0A068UQU2, PURA, A0A068US90, A0A068USD6, A0A068USK6, A0A068USL4, A0A068UST2, A0A068UV00, A0A068UWE3, A0A068UWM7, A0A068UX49, A0A068V656, A0A068VB93, A0A068VBL7, A0A068VBM2, A0A068VCS3, A0A068VDQ8, A0A068VEG4, A0A068VEU0, A0A068VG90, A0A068VHJ8
De novo IMP biosynthetic process: A0A068TLW9, A0A068TNP7, A0A068TQI3, A0A068TQQ7, A0A068TVA0, A0A068TX74, A0A068U862, A0A068UBV4, A0A068UDM7, A0A068UIR6, A0A068UQU2, PURA, A0A068USD6, A0A068USL4, A0A068UV00, A0A068UWE3, A0A068UX49, A0A068V656, A0A068VB93, A0A068VBL7, A0A068VBM2, A0A068VCS3, A0A068VDQ8, A0A068VEG4, A0A068VEU0, A0A068VG90, A0A068VHJ8
De novo IMP biosynthetic process: A0A068TLW9, A0A068TQI3, A0A068TQQ7, A0A068TX74, A0A068UDM7, A0A068UQU2, PURA, A0A068USD6, A0A068USL4, A0A068UV00, A0A068UWE3, A0A068UX49, A0A068V656, A0A068VB93, A0A068VBL7, A0A068VCS3, A0A068VDQ8, A0A068VHJ8
De novo IMP biosynthetic process: A0A068TLW9, A0A068TQI3, A0A068TX74, A0A068UQU2, PURA, A0A068UV00, A0A068UX49, A0A068VB93, A0A068VBL7, A0A068VCS3, A0A068VDQ8
PurM-like, C-terminal domain, and Rudiment single hybrid motif: A0A068TLW9, A0A068TQI3, A0A068TX74, A0A068UX49, A0A068VB93, A0A068VBL7
Mixed, incl. PurM-like, C-terminal domain, and PurE domain: A0A068TQQ7, A0A068UDM7, A0A068USD6, A0A068UWE3, A0A068V656, A0A068VHJ8
De novo IMP biosynthetic process: A0A068TVA0, A0A068U862, A0A068UBV4, A0A068VBM2, A0A068VEU0
Metabolism of folate and pterines, and Glycine degradation: A0A068TNN4, A0A068TPQ9, A0A068TS63, A0A068TX98, A0A068TY07, A0A068U2E4, A0A068U2G4, A0A068U3I4, A0A068U4M3, A0A068U6M5, A0A068U890, A0A068UIN3, A0A068UJ12, A0A068UK61, A0A068UKL1, A0A068UKY7, A0A068UM70, A0A068UML2, A0A068URW0, A0A068USD9, A0A068UW02, A0A068UWD8, A0A068UY95, A0A068UYW1, A0A068UZB5, A0A068VA65, A0A068VEJ7, A0A068VHM2, A0A068VI65
Glycine metabolic process, and Oxidoreductase activity, acting on the CH-NH group of donors, NAD or NADP as acceptor: A0A068TNN4, A0A068TS63, A0A068TY07, A0A068U2E4, A0A068U2G4, A0A068U3I4, A0A068U4M3, A0A068U890, A0A068UIN3, A0A068UJ12, A0A068UK61, A0A068UKL1, A0A068UKY7, A0A068UM70, A0A068UML2, A0A068URW0, A0A068USD9, A0A068UWD8, A0A068UY95, A0A068UYW1, A0A068UZB5, A0A068VA65, A0A068VI65
Glycine metabolic process, and Oxidoreductase activity, acting on the CH-NH group of donors, NAD or NADP as acceptor: A0A068TNN4, A0A068U2E4, A0A068U2G4, A0A068U3I4, A0A068U4M3, A0A068U890, A0A068UIN3, A0A068UJ12, A0A068UKL1, A0A068UKY7, A0A068UM70, A0A068URW0, A0A068USD9, A0A068UWD8, A0A068UY95, A0A068UZB5, A0A068VA65, A0A068VI65
Glycine metabolic process, and Thymidylate synthase: A0A068U2G4, A0A068U890, A0A068UIN3, A0A068UJ12, A0A068UKL1, A0A068UKY7, A0A068UM70, A0A068URW0, A0A068USD9, A0A068UWD8, A0A068UY95, A0A068VA65, A0A068VI65
Thymidylate synthase, and Cupin 2, conserved barrel: A0A068U2G4, A0A068UIN3, A0A068UJ12, A0A068UWD8, A0A068UY95
Glycine catabolic process, and Serine hydroxymethyltransferase: A0A068U890, A0A068UKY7, A0A068URW0, A0A068USD9, A0A068VI65
Mixed, incl. Cellular response to absence of light, and Pollen receptor-like kinase 1-6/SFR4-like: A0A068TN17, A0A068TW37, A0A068U170, A0A068UJR3, A0A068UP53, A0A068UW33, A0A068UXD4, A0A068V6X5, A0A068V9W3, A0A068VK25, A0A068VM87
Tetrahydrofolate biosynthetic process: A0A068TYM1, A0A068U6H8, A0A068U954, A0A068UA73, A0A068UQN4
Mixed, incl. Leucine Rich repeat, and Post-embryonic plant organ development: A0A068TW37, A0A068U170, A0A068UXD4, A0A068VK25, A0A068VM87
Tricarboxylic acid cycle, and ATP citrate synthase activity: A0A068TN87, A0A068TRB5, A0A068TTH4, A0A068TTV3, A0A068TU73, A0A068TUR7, A0A068TVR4, A0A068TXF8, A0A068U1I2, A0A068U1S0, A0A068U289, A0A068U3A1, A0A068U3I3, A0A068U495, A0A068U661, A0A068U8H7, A0A068UB31, A0A068UDJ2, A0A068UEZ5, A0A068UHL0, A0A068UIN4, A0A068UIV5, A0A068UR91, A0A068UUU5, A0A068UY49, A0A068UYW9, A0A068V0T3, A0A068V370, A0A068V3U5, A0A068V550, A0A068V5Z7, A0A068V685, A0A068V8X4, A0A068VCB0, A0A068VCE9, A0A068VGE1, A0A068VLY5
Tricarboxylic acid cycle, and ATP citrate synthase activity: A0A068TRB5, A0A068TTV3, A0A068TUR7, A0A068TVR4, A0A068TXF8, A0A068U1I2, A0A068U1S0, A0A068U289, A0A068U3A1, A0A068U661, A0A068UB31, A0A068UDJ2, A0A068UEZ5, A0A068UHL0, A0A068UIN4, A0A068UR91, A0A068UY49, A0A068V0T3, A0A068V370, A0A068V3U5, A0A068V550, A0A068V8X4, A0A068VGE1
Mixed, incl. ATP citrate synthase activity, and Succinate dehydrogenase (ubiquinone) activity: A0A068TRB5, A0A068TUR7, A0A068U1I2, A0A068U289, A0A068UB31, A0A068UDJ2, A0A068UY49, A0A068V370, A0A068V550, A0A068V8X4, A0A068VGE1
ATP citrate synthase activity, and 2-oxoglutarate dehydrogenase N-terminus: A0A068TRB5, A0A068TUR7, A0A068UDJ2, A0A068UY49, A0A068V370
Succinate metabolic process, and 4Fe-4S dicluster domain: A0A068TVR4, A0A068U1S0, A0A068U661, A0A068UIN4, A0A068V0T3
Mixed, incl. Aspartate/other aminotransferase, and Oxaloacetate metabolic process: A0A068TN87, A0A068TTH4, A0A068U3I3, A0A068U495, A0A068U8H7, A0A068UIV5, A0A068UUU5, A0A068UYW9, A0A068V5Z7, A0A068V685, A0A068VCB0, A0A068VLY5
Malate dehydrogenase, active site, and Aspartate/other aminotransferase: A0A068TTH4, A0A068U495, A0A068UUU5, A0A068V5Z7, A0A068VCB0
Malate dehydrogenase activity, and Pyruvate/Phosphoenolpyruvate kinase-like domain superfamily: A0A068TMX7, A0A068TP44, A0A068TRI3, A0A068TSJ9, A0A068TU51, A0A068TY19, A0A068TYX0, A0A068U1F1, A0A068U455, A0A068U9D2, A0A068UBP7, A0A068UBX9, A0A068UCX7, A0A068UEC7, A0A068UI59, A0A068UKN6, A0A068UM00, A0A068UNP1, A0A068UP23, A0A068UPH9, A0A068URK9, A0A068USH3, A0A068V0D0, A0A068V1P0, A0A068V3H1, A0A068V569, A0A068V7P5, A0A068VDC8, A0A068VNB3
Malate dehydrogenase activity, and Phosphoenolpyruvate carboxylase, Lys active site: A0A068TMX7, A0A068TRI3, A0A068TSJ9, A0A068TU51, A0A068TY19, A0A068TYX0, A0A068U1F1, A0A068U9D2, A0A068UBP7, A0A068UBX9, A0A068UCX7, A0A068UKN6, A0A068UNP1, A0A068UP23, A0A068UPH9, A0A068URK9, A0A068USH3, A0A068V3H1, A0A068V569, A0A068VNB3
Mixed, incl. Phosphoenolpyruvate carboxylase, Lys active site, and Malic enzyme activity: A0A068TMX7, A0A068TSJ9, A0A068TY19, A0A068TYX0, A0A068UNP1, A0A068UP23, A0A068URK9, A0A068V3H1, A0A068V569, A0A068VNB3
Phosphoenolpyruvate carboxylase, Lys active site, and Pyruvate phosphate dikinase, AMP/ATP-binding: A0A068TSJ9, A0A068TY19, A0A068TYX0, A0A068URK9, A0A068V569
Malate dehydrogenase activity, and Formate metabolic process: A0A068TRI3, A0A068TU51, A0A068U1F1, A0A068U9D2, A0A068UBP7, A0A068UBX9, A0A068UCX7, A0A068UKN6, A0A068UPH9, A0A068USH3
Malate dehydrogenase, active site, and Malic oxidoreductase: A0A068TRI3, A0A068TU51, A0A068UBP7, A0A068UKN6, A0A068UPH9
Mixed, incl. Malate dehydrogenase activity, and ICL/PEPM domain: A0A068UEC7, A0A068UI59, A0A068UM00, A0A068V0D0, A0A068V1P0, A0A068V7P5, A0A068VDC8
Mixed, incl. Signaling by Retinoic Acid, and Valine, leucine and isoleucine biosynthesis: A0A068TNH2, A0A068TQV6, A0A068TRS9, A0A068TS20, A0A068TS26, A0A068TS60, A0A068TTF0, A0A068TTN2, A0A068TUC4, A0A068TWC7, A0A068TX41, A0A068TYJ1, A0A068U2A4, A0A068U3L5, A0A068U4H3, A0A068U7I2, A0A068U8S2, A0A068U9Z7, A0A068UAN5, A0A068UCK6, A0A068UD43, A0A068UD85, A0A068UFF6, A0A068UFP8, A0A068UHH1, A0A068UIQ4, A0A068UJA1, A0A068UMB3, A0A068UNF9, A0A068UNU1, A0A068UQP5, A0A068UUN0, A0A068UXU8, A0A068UYK2, A0A068V0I5, A0A068V3P6, A0A068V499, A0A068V865, A0A068V8V5, A0A068VAT3, A0A068VCE8, A0A068VCW8, A0A068VDD5, A0A068VF14, A0A068VG04, A0A068VHE9, A0A068VLX1, A0A068VMS3
Signaling by Retinoic Acid, and Dihydrolipoyl dehydrogenase complex: A0A068TNH2, A0A068TQV6, A0A068TRS9, A0A068TS20, A0A068TS26, A0A068TS60, A0A068TUC4, A0A068TWC7, A0A068TX41, A0A068U8S2, A0A068U9Z7, A0A068UAN5, A0A068UCK6, A0A068UD43, A0A068UD85, A0A068UJA1, A0A068UQP5, A0A068UUN0, A0A068UXU8, A0A068UYK2, A0A068V0I5, A0A068V865, A0A068VCE8, A0A068VCW8, A0A068VDD5, A0A068VF14, A0A068VG04, A0A068VHE9
Signaling by Retinoic Acid, and Mitochondrial tricarboxylic acid cycle enzyme complex: A0A068TNH2, A0A068TQV6, A0A068TRS9, A0A068TS20, A0A068TS26, A0A068TS60, A0A068TUC4, A0A068TWC7, A0A068TX41, A0A068U8S2, A0A068UAN5, A0A068UCK6, A0A068UD43, A0A068UJA1, A0A068UUN0, A0A068UYK2, A0A068V0I5, A0A068V865, A0A068VCE8, A0A068VDD5, A0A068VF14, A0A068VG04, A0A068VHE9
acetyl-CoA biosynthetic process from pyruvate, and Mitochondrial tricarboxylic acid cycle enzyme complex: A0A068TNH2, A0A068TQV6, A0A068TS20, A0A068TS26, A0A068TS60, A0A068TUC4, A0A068TWC7, A0A068TX41, A0A068UAN5, A0A068UD43, A0A068UJA1, A0A068UUN0, A0A068UYK2, A0A068VCE8, A0A068VDD5, A0A068VF14, A0A068VG04
acetyl-CoA biosynthetic process from pyruvate: A0A068TQV6, A0A068TS60, A0A068TUC4, A0A068UD43, A0A068UJA1, A0A068VG04
S-acetyltransferase activity, and Mitochondrial pyruvate dehydrogenase complex: A0A068TNH2, A0A068TWC7, A0A068TX41, A0A068UYK2, A0A068VCE8
Valine, leucine and isoleucine biosynthesis, and Isocitrate dehydrogenase (NAD+) activity: A0A068TTF0, A0A068TTN2, A0A068TYJ1, A0A068U2A4, A0A068U4H3, A0A068U7I2, A0A068UFF6, A0A068UFP8, A0A068UHH1, A0A068UIQ4, A0A068UMB3, A0A068UNF9, A0A068UNU1, A0A068V3P6, A0A068V499, A0A068V8V5, A0A068VLX1, A0A068VMS3
Valine, leucine and isoleucine biosynthesis: A0A068TTF0, A0A068TTN2, A0A068U2A4, A0A068U7I2, A0A068UFP8, A0A068UHH1, A0A068UIQ4, A0A068UNF9, A0A068UNU1, A0A068V499, A0A068V8V5, A0A068VMS3
